L-homocysteine biosynthesis in Pseudomonas cremoricolorata

Class: Amino-acid biosynthesis. Proteins placed by automatic annotation (unreviewed entries).

Sub-pathway: L-homocysteine from S-adenosyl-L-homocysteine
Step 1 of 1: adenosylhomocysteinase (EC 3.13.2.1). Genes: ahcY (LK03_03565, A0A089WIE2)
  S-adenosyl-L-homocysteine + H2O = L-homocysteine + adenosine [RHEA:21708]
